Organism: Methanosarcina barkeri MS. Proteins placed by automatic annotation (unreviewed entries).

Member: UDP-N-acetylmuramate dehydrogenase (EC 1.3.1.98). Genes: MSBRM_0768 (A0A0E3LMX2)
  UDP-N-acetyl-alpha-D-muramate + NADP(+) = UDP-N-acetyl-3-O-(1-carboxyvinyl)-alpha-D-glucosamine + NADPH + H(+) [RHEA:12248]

Pathway: peptidoglycan biosynthesis (cell wall biogenesis) in Methanosarcina barkeri MS.
